One subsystem of AGORA2 Oligella urethralis DSM 7531, a genome-scale metabolic model of Oligella urethralis DSM 7531, version 2.01: 43 reactions and 22 genes.
Reactions are grouped by the subsystem they have in other AGORA2 strains.

1. Adenylate Kinase, EC 2.7.4.3
   AMP + ATP <-> 2 ADP  (cytoplasm)
   Genes: A3GA_RS0108385
   Rhea 12976; KEGG R00127; MetaNetX MNXR95450

2. adenylate kinase (Inorganic triphosphate), EC 2.7.4.3
   AMP + triphosphate(5-) <-> ADP + Diphosphate  (cytoplasm)
   Genes: A3GA_RS0108385
   MetaNetX MNXR480

3. Adenylate Cyclase, EC 4.6.1.1
   ATP -> 3,5-cyclic AMP(1-) + Diphosphate  (cytoplasm)
   Genes: A3GA_RS11210 or A3GA_RS11210
   Rhea 15392; KEGG R00089; MetaNetX MNXR95444

4. Adenosine Kinase, EC 2.7.1.20, 2.7.1.74
   Adenosine + ATP -> ADP + AMP + H+  (cytoplasm)
   Rhea 20827; KEGG R00185; MetaNetX MNXR95456

5. ADPribose Diphosphatase, EC 3.6.1.13
   ADPribose + H2O -> AMP + 2 H+ + alpha-D-Ribose 5-phosphate  (cytoplasm)
   Genes: A3GA_RS0107810
   MetaNetX MNXR95480

6. Adenylosuccinate Synthase, EC 6.3.4.4
   L-aspartate + GTP + IMP -> N6-(1,2-Dicarboxyethyl)-AMP + GDP + 2 H+ + phosphate  (cytoplasm)
   Genes: A3GA_RS0103615
   Rhea 15756; KEGG R01135; MetaNetX MNXR95495

7. AMP nucleosidase, EC 3.2.2.4
   AMP + H2O -> Adenine + alpha-D-Ribose 5-phosphate  (cytoplasm)
   Genes: A3GA_RS0104760
   MetaNetX MNXR68363

8. Ap4A hydrolase, EC 3.6.1.41
   P(1),P(4)-bis(5-adenosyl) tetraphosphate(4-) + H2O -> 2 ADP + 2 H+  (cytoplasm)
   Genes: A3GA_RS0101345
   MetaNetX MNXR734

9. 3, 5-Bisphosphate Nucleotidase, EC 3.1.3.7, 3.1.3.97
   H2O + adenosine 3,5-bismonophosphate(4-) -> AMP + phosphate  (cytoplasm)
   Rhea 10043; KEGG R00188; MetaNetX MNXR96321

10. Cytidylate Kinase (CMP), EC 2.7.4.14, 2.7.4.25
   ATP + CMP <-> ADP + CDP  (cytoplasm)
   Genes: A3GA_RS0104160
   Rhea 11603; KEGG R00512; MetaNetX MNXR97047

11. Nucleoside-Diphosphate Kinase (ATP:CDP), EC 2.7.4.6
   ATP + CDP <-> ADP + CTP  (cytoplasm)
   Genes: A3GA_RS0103545
   Rhea 25240; KEGG R00570; MetaNetX MNXR101936

12. dCTP deaminase, EC 3.5.4.13
   CTP + H2O + H+ -> Ammonium + UTP  (cytoplasm)
   Genes: A3GA_RS0101200
   MetaNetX MNXR82167

13. CTP Synthase (NH3), EC 6.3.4.2
   ATP + Ammonium + UTP -> ADP + CTP + 2 H+ + phosphate  (cytoplasm)
   Genes: A3GA_RS0105005
   Rhea 16600; KEGG R00571; MetaNetX MNXR96944

14. ribonucleoside-triphosphate reductase (CTP), EC 1.17.4.2
   CTP + Reduced thioredoxin -> dCTP + H2O + Oxidized thioredoxin  (cytoplasm)
   Genes: A3GA_RS0108680
   KEGG R02022; MetaNetX MNXR104076

15. dCTP deaminase, EC 3.5.4.13
   dCTP + H2O + H+ -> dUTP + Ammonium  (cytoplasm)
   Genes: A3GA_RS0101200
   Rhea 22683; KEGG R02325; MetaNetX MNXR97201

16. Nucleoside-Diphosphate Kinase (ATP:dUDP), EC 2.7.4.6
   ATP + dUDP <-> ADP + dUTP  (cytoplasm)
   Genes: A3GA_RS0103545
   Rhea 28585; KEGG R02331; MetaNetX MNXR101938

17. Nucleoside-Diphosphate Kinase (ATP:dCDP), EC 2.7.4.6
   ATP + dCDP <-> ADP + dCTP  (cytoplasm)
   Genes: A3GA_RS0103545
   Rhea 27681; KEGG R02326; MetaNetX MNXR101939

18. Nucleoside-Diphosphate Kinase (ATP:UDP), EC 2.7.4.6
   ATP + UDP <-> ADP + UTP  (cytoplasm)
   Genes: A3GA_RS0103545
   Rhea 25101; KEGG R00156; MetaNetX MNXR101935

19. ribonucleoside-triphosphate reductase (UTP), EC 1.17.4.2
   Reduced thioredoxin + UTP -> dUTP + H2O + Oxidized thioredoxin  (cytoplasm)
   Genes: A3GA_RS0108680
   KEGG R02023; MetaNetX MNXR104079

20. Ribonucleoside-Diphosphate Reductase (CDP), EC 1.17.4.1
   CDP + Reduced thioredoxin -> dCDP + H2O + Oxidized thioredoxin  (cytoplasm)
   Genes: A3GA_RS0103910 or A3GA_RS0103905
   KEGG R02024; MetaNetX MNXR104064

21. Cytidylate Kinase (dCMP), EC 2.7.4.13, 2.7.4.14, 2.7.4.25
   ATP + dCMP <-> ADP + dCDP  (cytoplasm)
   Genes: A3GA_RS0104160
   Rhea 25097; KEGG R01665; MetaNetX MNXR97053

22. Deoxyguanylate Kinase (dGMP:ATP), EC 2.7.4.12, 2.7.4.13, 2.7.4.8
   ATP + dGMP <-> ADP + dGDP  (cytoplasm)
   Genes: A3GA_RS0103740
   Rhea 12700; KEGG R02090; MetaNetX MNXR97320

23. Nucleoside-Diphosphate Kinase (ATP:dGDP), EC 2.7.4.6
   ATP + dGDP <-> ADP + dGTP  (cytoplasm)
   Genes: A3GA_RS0103545
   Rhea 27693; KEGG R01857; MetaNetX MNXR96118

24. IMP Dehydrogenase, EC 1.1.1.205
   H2O + IMP + NAD+ -> H+ + NADH + Xanthosine 5-phosphate  (cytoplasm)
   Genes: A3GA_RS0103425
   Rhea 11711; KEGG R01130; MetaNetX MNXR100830

25. GMP Synthase, EC 6.3.5.2
   ATP + L-glutamine + H2O + Xanthosine 5-phosphate -> AMP + L-glutamate + GMP + 2 H+ + Diphosphate  (cytoplasm)
   Genes: A3GA_RS0103430
   Rhea 11683; KEGG R01231; MetaNetX MNXR100384

26. Guanylate Kinase (GMP:ATP), EC 2.7.4.8
   ATP + GMP <-> ADP + GDP  (cytoplasm)
   Genes: A3GA_RS0103740
   Rhea 20783; KEGG R00332; MetaNetX MNXR100144

27. guanylate kinase (GMPdATP), EC 2.7.4.8
   dATP + GMP <-> dADP + GDP  (cytoplasm)
   Genes: A3GA_RS0103740
   MetaNetX MNXR69139

28. Nucleoside-Diphosphate Kinase (ATP:dADP), EC 2.7.4.6
   ATP + dADP <-> ADP + dATP  (cytoplasm)
   Genes: A3GA_RS0103545
   Rhea 27677; KEGG R01137; MetaNetX MNXR101940

29. ATP:AMP Phosphotransferase Ec:2.7.4.11
   ATP + dAMP(2-) <-> ADP + dADP  (cytoplasm)
   Genes: A3GA_RS0108385
   MetaNetX MNXR68634

30. Nucleoside-Diphosphate Kinase (ATP:GDP), EC 2.7.4.6
   ATP + GDP <-> ADP + GTP  (cytoplasm)
   Genes: A3GA_RS0103545
   Rhea 27689; KEGG R00330; MetaNetX MNXR96119

31. guanosine-3,5-bis(diphosphate) 3-diphosphatase, EC 3.1.7.2
   H2O + Guanosine 3,5-bis(diphosphate) -> GDP + Diphosphate  (cytoplasm)
   Genes: A3GA_RS0103730
   MetaNetX MNXR69771

32. Ribonucleoside-Diphosphate Reductase (ADP), EC 1.17.4.1
   ADP + Reduced thioredoxin -> dADP + H2O + Oxidized thioredoxin  (cytoplasm)
   Genes: A3GA_RS0103910 or A3GA_RS0103905
   KEGG R02017; MetaNetX MNXR104060

33. Ribonucleoside-Diphosphate Reductase (GDP), EC 1.17.4.1
   GDP + Reduced thioredoxin -> dGDP + H2O + Oxidized thioredoxin  (cytoplasm)
   Genes: A3GA_RS0103910 or A3GA_RS0103905
   KEGG R02019; MetaNetX MNXR104062

34. Ribonucleoside-Diphosphate Reductase (UDP), EC 1.17.4.1
   Reduced thioredoxin + UDP -> dUDP + H2O + Oxidized thioredoxin  (cytoplasm)
   Genes: A3GA_RS0103910 or A3GA_RS0103905
   KEGG R02018; MetaNetX MNXR104066

35. ribonucleoside-triphosphate reductase (ATP), EC 1.17.4.2
   ATP + Reduced thioredoxin -> dATP + H2O + Oxidized thioredoxin  (cytoplasm)
   Genes: A3GA_RS0108680
   KEGG R02014; MetaNetX MNXR104070

36. ribonucleoside-triphosphate reductase (GTP), EC 1.17.4.2
   GTP + Reduced thioredoxin -> dGTP + H2O + Oxidized thioredoxin  (cytoplasm)
   Genes: A3GA_RS0108680
   KEGG R02020; MetaNetX MNXR104073

37. Sulfate Adenylyltransferase, EC 2.7.7.4
   ATP + H+ + sulfate -> 5-adenylyl sulfate(2-) + Diphosphate  (cytoplasm)
   Genes: A3GA_RS0101050 or A3GA_RS0107070 or A3GA_RS0107065
   KEGG R00529; MetaNetX MNXR104240

38. Thymidylate Synthase, EC 2.1.1.45
   dUMP + 5,10-Methylenetetrahydrofolate -> 7,8-Dihydrofolate + dTMP  (cytoplasm)
   Genes: A3GA_RS0102765
   KEGG R02101; MetaNetX MNXR104889

39. DTMP Kinase, EC 2.7.4.12, 2.7.4.13, 2.7.4.9
   ATP + dTMP -> ADP + dTDP  (cytoplasm)
   Genes: A3GA_RS0106790
   Rhea 13520; KEGG R02094; MetaNetX MNXR97804

40. Nucleoside-Diphosphate Kinase (ATP:dTDP), EC 2.7.4.6
   ATP + dTDP <-> ADP + dTTP  (cytoplasm)
   Genes: A3GA_RS0103545
   Rhea 27685; KEGG R02093; MetaNetX MNXR101937

41. UMP Kinase, EC 2.7.4.14, 2.7.4.22, 2.7.4.4
   ATP + UMP <-> ADP + UDP  (cytoplasm)
   KEGG R00158; MetaNetX MNXR105118

42. ITPcytidine 5-phosphotransferase, EC 2.7.4.14
   Cytidine + ITP(3-) -> CMP + H+ + IDP(3-)  (cytoplasm)
   Genes: A3GA_RS0104160
   MetaNetX MNXR73711

43. Nucleoside-Diphosphate Kinase (ATP:IDP), EC 2.7.4.6
   ATP + IDP(3-) <-> ADP + ITP(3-)  (cytoplasm)
   Genes: A3GA_RS0103545
   Rhea 30350; KEGG R00722; MetaNetX MNXR101941

Subsystem: Nucleotide interconversion